Fatty acid beta-oxidation in Pedobacter terrae

Class: Lipid metabolism. Proteins placed by automatic annotation (unreviewed entries).

Member: 3-hydroxyacyl-CoA dehydrogenase (EC 1.1.1.35). Genes: SAMN05421827_104293 (A0A1G7SRI0)
  a (3S)-3-hydroxyacyl-CoA + NAD(+) = a 3-oxoacyl-CoA + NADH + H(+) [RHEA:22432]
